# Carbohydrate metabolism > nucleotide sugar biosynthesis > UDP-L-arabinose biosynthesis > salvage biosynthesis

Organism: Brassica oleracea
Source: MapMan bin assignment (PLAZA 5.0)

Carbohydrate metabolism > nucleotide sugar biosynthesis > UDP-L-arabinose biosynthesis > salvage biosynthesis > L-arabinose kinase (2):
BolC1t02628H, BolC9t57573H

Identifier: 3.13.7.2
Parent bin: Carbohydrate metabolism > nucleotide sugar biosynthesis > UDP-L-arabinose biosynthesis
Child terms with annotated genes: Carbohydrate metabolism > nucleotide sugar biosynthesis > UDP-L-arabinose biosynthesis > salvage biosynthesis > L-arabinose kinase (2)
